Nitrogen metabolism in Vibrio natriegens NBRC 15636 = ATCC 14048 = DSM 759
Subsystem of modelc (27410/27410-group-assigment-12), a genome-scale metabolic model of Vibrio natriegens NBRC 15636 = ATCC 14048 = DSM 759. It holds 17 reactions and 21 genes.
The model file names no subsystems; reactions are grouped by the subsystem or pathway that their identifiers have in BiGG, VMH, KEGG or MetaCyc, so a group may be only a fragment of its pathway.

reaction | equation | compartment | EC | gene rule | PMID
4-(2-Aminoethyl)-1,2-benzenediol:oxygen oxidoreductase(deaminating)(flavin-containing) | Dopamine + H2O + O2 → 3,4-Dihydroxyphenylacetaldehyde + Hydrogen peroxide + Ammonium | periplasm | 1.4.99.4 | - | -
Allantoinase | Allantoin + H2O → Allantoate + H+ | cytosol | 3.5.2.5 | WP_020333203.1 | -
Carbamate kinase | ATP + CO2 + Ammonium ⇌ ADP + Carbamoyl phosphate + 2 H+ | cytosol | 2.7.2.2 | WP_020336084.1 | -
Cyanate aminohydrolase | Cyanate + 3 H+ + Bicarbonate → 2 CO2 + Ammonium | cytosol | 4.2.1.104 | - | -
GLYCL 2 | CO2 + 5,10-Methylenetetrahydrofolate + Nicotinamide adenine dinucleotide - reduced + Ammonium → Glycine + Nicotinamide adenine dinucleotide + 5,6,7,8-Tetrahydrofolate | cytosol | 2.1.2.10 | WP_020334943.1 | -
Nitrous oxide reductase (nadh) | H+ + Nitrous oxide + Nicotinamide adenine dinucleotide - reduced → H2O + Nicotinamide adenine dinucleotide + Nitrogen | cytosol | 1.7.99.6 | WP_020332976.1 | -
Nitrogenase | 16 ATP + 16 H2O + 4 Ferredoxin (reduced form 4:2) + Nitrogen → 16 ADP + 6 H+ + H2 + 2 Ammonium + 16 Phosphate + 4 Ferredoxin (oxidized form 4:2) | cytosol | - | WP_014234004.1 and WP_014234010.1 and WP_020333808.1 and WP_020333811.1 and WP_020333813.1 and WP_020333833.1 and WP_086027209.1 | -
Nitrate reductase (Ubiquinol-8) | Ubiquinol-8 [cytosol] + Nitrate [periplasm] → Ubiquinone-8 [cytosol] + H2O [periplasm] + Nitrite [periplasm] | several | - | (WP_014233790.1 and WP_014233791.1 and WP_020334163.1) or (WP_014233790.1 and WP_014233791.1 and WP_020333424.1 and WP_020333425.1 and WP_020334163.1) | -
Nitrite Reductase (Ubiquinole-8, periplasm) | 3 Ubiquinol-8 [cytosol] + 2 H+ [periplasm] + Nitrite [periplasm] → 3 Ubiquinone-8 [cytosol] + 2 H2O [periplasm] + Ammonium [periplasm] | several | - | WP_020335603.1 | -
Nitrite Reductase (Menaquinole-8, periplasm) | 3 Menaquinol 8 [cytosol] + 2 H+ [periplasm] + Nitrite [periplasm] → 3 Menaquinone 8 [cytosol] + 2 H2O [periplasm] + Ammonium [periplasm] | several | - | WP_020335603.1 | -
Nitrate reductase (Menaquinol-8) (periplasm) | Menaquinol 8 [cytosol] + Nitrate [periplasm] → Menaquinone 8 [cytosol] + H2O [periplasm] + Nitrite [periplasm] | several | 1.7.99.4 | WP_014233790.1 and WP_014233791.1 and WP_020334163.1 | -
Nitric oxide dioxygenase | Nicotinamide adenine dinucleotide - reduced + 2 Nitric oxide + 2 O2 → H+ + Nicotinamide adenine dinucleotide + 2 Nitrate | cytosol | 1.14.12.17 | WP_020336181.1 | -
Ferredoxin-nitrate reductase | 2 H+ + Nitrate + 2 Reduced ferredoxin → H2O + Nitrite + 2 Oxidized ferredoxin | cytosol | 1.7.7.2 | WP_020333807.1 | -
Nitrite reductase (NADH) | 4 H+ + 3 Nicotinamide adenine dinucleotide - reduced + Nitrite → H2O + 3 Nicotinamide adenine dinucleotide + Ammonium hydroxide | cytosol | - | WP_076633424.1 | -
Nitrite reductase (NADPH) | 4 H+ + 3 Nicotinamide adenine dinucleotide phosphate - reduced + Nitrite → H2O + 3 Nicotinamide adenine dinucleotide phosphate + Ammonium hydroxide | cytosol | 1.7.1.4 | WP_076633424.1 | -
Nitric oxide dioxygenase | Nicotinamide adenine dinucleotide phosphate - reduced + 2 Nitric oxide + 2 O2 → H+ + Nicotinamide adenine dinucleotide phosphate + 2 Nitrate | cytosol | 1.14.12.17 | WP_020336181.1 | -
Ureidoglycolate hydrolase | 2 H+ + H2O + (-)-Ureidoglycolate → CO2 + Glyoxylate + 2 Ammonium | cytosol | 3.5.3.19 | WP_020333207.1 | -